Glycerol degradation via glycerol kinase pathway in Pararhodobacter aggregans

Class: Polyol metabolism. Proteins placed by automatic annotation (unreviewed entries).

Sub-pathway: sn-glycerol 3-phosphate from glycerol
Step 1 of 1: glycerol kinase (EC 2.7.1.30). Genes: glpK (DDE23_17980, A0A2T7UN19)
  glycerol + ATP = sn-glycerol 3-phosphate + ADP + H(+) [RHEA:21644]
